Taurine and hypotaurine metabolism - Glycocaulis alkaliphilus
KEGG pathway gak00430
Organism: Glycocaulis alkaliphilus (Prokaryotes > Bacteria > Alphaproteobacteria > Glycocaulis)
The steps and any description are KEGG's general ones. This genome's genes are matched to them by orthology.
Only part of this genome's gene assignments is listed here.
Class: Metabolism > Metabolism of other amino acids

Reactions:
  Acetyl phosphate <=> Acetate. ATP + Acetate <=> ADP + Acetyl phosphate (R00315, EC 2.7.2.1). Catalysed by acetate kinase: X907_1612.
  L-Glutamate => 2-Oxoglutarate. L-Glutamate + NAD+ + H2O <=> 2-Oxoglutarate + Ammonia + NADH + H+ (R00243, EC 1.4.1.2). Catalysed by glutamate dehydrogenase: X907_2887.
  Taurine => 5-L-Glutamyl-taurine. (5-L-Glutamyl)-peptide + Taurine <=> Peptide + 5-L-Glutamyl-taurine (R01687, EC 2.3.2.2). Catalysed by gamma-glutamyltranspeptidase / glutathione hydrolase: X907_1207, X907_2464.
  L-Alanine <=> Pyruvate. L-Alanine + NAD+ + H2O <=> Pyruvate + Ammonia + NADH + H+ (R00396, EC 1.4.1.1). Catalysed by alanine dehydrogenase: X907_1016.
